A KEGG organism pathway
Organism: Streptomyces hawaiiensis (Prokaryotes > Bacteria > Actinomycetota > Streptomyces)
Projected from a reference pathway through KEGG orthologs, so not all of it need apply to this organism.
Only part of this genome's gene assignments is listed here.

Reactions
Homogentisate => 4-Maleylacetoacetate. Homogentisate + Oxygen <=> 4-Maleylacetoacetate (R02519, EC 1.13.11.5). Catalysed by homogentisate 1,2-dioxygenase: hmgA (CEB94_09025).
4-Fumarylacetoacetate => Fumarate + Acetoacetate. Acetoacetate + Fumarate <=> 4-Fumarylacetoacetate + H2O (R01364, EC 3.7.1.2). Catalysed by fumarylacetoacetase: fahA (CEB94_24145).

The pathway described above: Styrene degradation - Streptomyces hawaiiensis
KEGG pathway shaw00643
Class: Metabolism > Xenobiotics biodegradation and metabolism
